Putrescine degradation in Strix occidentalis caurina

Class: Amine and polyamine degradation. Proteins placed by automatic annotation (unreviewed entries).

Sub-pathway: N-acetylputrescine from putrescine
Step 1 of 1: diamine N-acetyltransferase (EC 2.3.1.57). Genes: ENSSOCG00000010386.1 (A0A8D0FDI1)
  an alkane-alpha,omega-diamine + acetyl-CoA = an N-acetylalkane-alpha,omega-diamine + CoA + H(+) [RHEA:11116]
  spermidine + acetyl-CoA = N(1)-acetylspermidine + CoA + H(+) [RHEA:28150]
  spermine + acetyl-CoA = N(1)-acetylspermine + CoA + H(+) [RHEA:33099]
Step 1 of 1: diamine N-acetyltransferase (EC 2.3.1.57). Genes: ENSSOCG00000010386.1 (A0A8D0KVZ3)
  an alkane-alpha,omega-diamine + acetyl-CoA = an N-acetylalkane-alpha,omega-diamine + CoA + H(+) [RHEA:11116]
  spermine + acetyl-CoA = N(1)-acetylspermine + CoA + H(+) [RHEA:33099]
  spermidine + acetyl-CoA = N(1)-acetylspermidine + CoA + H(+) [RHEA:28150]
